Organism: Litoreibacter albidus. Proteins placed by automatic annotation (unreviewed entries).

Sub-pathway: IMP from hypoxanthine
Step 1 of 1: hypoxanthine phosphoribosyltransferase (EC 2.4.2.8). Genes: SAMN04488001_1950 (A0A1H2XDT3)
  GMP + diphosphate = guanine + 5-phospho-alpha-D-ribose 1-diphosphate [RHEA:25424]
  IMP + diphosphate = hypoxanthine + 5-phospho-alpha-D-ribose 1-diphosphate [RHEA:17973]

Pathway: IMP biosynthesis via salvage pathway (purine metabolism) in Litoreibacter albidus.
